Methylamine degradation in Fodinibius salipaludis

Class: One-carbon metabolism. Proteins placed by automatic annotation (unreviewed entries).

Other members. Genes: CK503_13710 (A0A2A2G6Q7)
